Polyprenyl Metabolism in Streptomyces pristinaespiralis HCCB 10218
Subsystem of EMBL GEMs Streptomyces pristinaespiralis HCCB 10218, a genome-scale metabolic model of Streptomyces pristinaespiralis HCCB 10218. It holds 4 reactions and 1 gene.
The model file names no subsystems; reactions are grouped by the subsystem or pathway that their identifiers have in BiGG, VMH, KEGG or MetaCyc, so a group may be only a fragment of its pathway.

1. DCPDPS
   Farnesyl diphosphate + 7 Isopentenyl diphosphate -> 7 Diphosphate + (E,E,E,E,E,E,E,Z,Z) Decaprenyl diphosphate  (cytosol)

2. UDPDPS2
   Isopentenyl diphosphate + (E,E,E,E,E,E,E,Z,Z) Decaprenyl diphosphate -> Diphosphate + Undecaprenyl diphosphate  (cytosol)
   Genes: H3L99_RS11815 [WP_005317914_1]

3. Decaprenyl synthase, EC 2.5.1.91
   Farnesyl diphosphate + 7 Isopentenyl diphosphate -> 7 Diphosphate + All trans Decaprenyl diphosphate  (cytosol)

4. Undecaprenyl-diphosphate synthase
   Isopentenyl diphosphate + All trans Decaprenyl diphosphate -> Diphosphate + Undecaprenyl diphosphate  (cytosol)
   Genes: H3L99_RS11815 [WP_005317914_1]